A KEGG organism pathway
Organism: Rodentibacter abscessus (Prokaryotes > Bacteria > other Gammaproteobacteria > Rodentibacter)
Genes are placed on KEGG's reference pathway by orthology. The organism may not use every step.
Only part of this genome's gene assignments is listed here.

[Reactions]
* Malonyl-CoA + Acyl-carrier protein => Malonyl-[acyl-carrier protein]. Malonyl-CoA + Acyl-carrier protein <=> CoA + Malonyl-[acyl-carrier protein] (R01626, EC 2.3.1.39). Catalysed by [acyl-carrier-protein] S-malonyltransferase: fabD (THUN1654_12570).

This pathway is Mycolic acid biosynthesis - Rodentibacter abscessus.
KEGG pathway rabs00074
Class: Metabolism > Lipid metabolism
